Organism: Olea europaea var. sylvestris

Inferred computationally, by protein orthology, from the curated rice pathway; names of forms and residue numbers follow that pathway's proteins.

Steps, following the curated links (steps without a link are placed after those that make their inputs):

(1) cystathionine beta-lyase
Inputs: H2O + CYSTA
Outputs: L-homocysteine + NH3 + PYR
Location: plastid stroma
Catalyst: aminotransferase (LOC_OS11G35040.1) [cytosol]
Where:
  CYSTA = cystathionine
  PYR = pyruvate
  aminotransferase (LOC_OS11G35040.1) = any of Homologues of aminotransferase / tyrosine transaminase, Homologues of cystathionine gamma-synthase (LOC_OS06G07860.1)
  Homologues of aminotransferase / tyrosine transaminase = any of OE9A002845, OE9A108364, OE9A028748, OE9A090902
  Homologues of cystathionine gamma-synthase (LOC_OS06G07860.1) = any of OE9A067240, OE9A032228, OE9A057685
Leads to: step 2, step 3

(2) 5-methyltetrahydropteroyltriglutamate--homocysteine S-methyltransferase
Inputs: LHCYS + 5-methyltetrahydropteroyltri-L-glutamate
Outputs: L-Met + tetrahydropteroyltri-L-glutamate
Location: cytosol
Catalyst: Homologues of 5-methyltetrahydropteroyltriglutamate--homocysteine methyltransferase (LOC_OS12G42876.1), 5-methyltetrahydropteroyltriglutamate-homocysteine S-methyltransferase activity (EC 2.1.1.14)
Where:
  LHCYS = L-homocysteine
  5-methyltetrahydropteroyltri-L-glutamate = 5-methyltetrahydropteroyltri-L-glutamic acid
  L-Met = L-methionine zwitterion
  tetrahydropteroyltri-L-glutamate = tetrahydropteroyltri-L-glutamic acid
  Homologues of 5-methyltetrahydropteroyltriglutamate--homocysteine methyltransferase (LOC_OS12G42876.1) = any of OE9A037622, OE9A100623, OE9A039335, OE9A082338, OE9A062000, OE9A109193, OE9A009560, OE9A118727
Follows, from another pathway: Adenosylhomocysteinase
Leads on, in another pathway, to: Methionine adenosyltransferase

(3) S-methyl-L-methionine+L-homocysteine->L-methionine
Inputs: LHCYS + SMM
Outputs: L-Met
Location: cytosol
Catalyst: homocysteine S-methyltransferase, S-adenosylmethionine-homocysteine S-methyltransferase activity (EC 2.1.1.10)
Where:
  SMM = S-methyl-L-methionine zwitterion
  homocysteine S-methyltransferase = any of Homologues of homocysteine S-methyltransferase protein (LOC_OS03G12110.1), Homologues of homocysteine S-methyltransferase protein (LOC_OS12G41390.1)
  Homologues of homocysteine S-methyltransferase protein (LOC_OS03G12110.1) = any of OE9A047030, OE9A071416
  Homologues of homocysteine S-methyltransferase protein (LOC_OS12G41390.1) = any of OE9A075220, OE9A066083
Follows, from another pathway: Methionine S-methyltransferase
Leads on, in another pathway, to: Methionine S-methyltransferase

(4) homoserine kinase
Inputs: homoserine + ATP
Outputs: O-phospho-L-homoserine + ADP
Location: plastid stroma
Catalyst: OE9A098226 [cytosol], homoserine kinase activity (EC 2.7.1.39)
Where:
  homoserine = L-homoserine
Follows, from another pathway: homoserine dehydrogenase
Leads on, in another pathway, to: threonine synthase

(5) homocysteine S-methyltransferase
Inputs: LHCYS + AdoMet
Outputs: AdoHcy + L-Met
Location: cytosol
Catalyst: homocysteine S-methyltransferase
Where:
  AdoMet = S-adenosyl-L-methionine zwitterion
  AdoHcy = S-adenosyl-L-homocysteine zwitterion

Genes (20): OE9A002845, OE9A009560, OE9A028748, OE9A032228, OE9A037622, OE9A039335, OE9A047030, OE9A057685, OE9A062000, OE9A066083, OE9A067240, OE9A071416, OE9A075220, OE9A082338, OE9A090902, OE9A098226, OE9A100623, OE9A108364, OE9A109193, OE9A118727

Pathway: Methionine biosynthesis II
Plant Reactome R-OES-1119400; GO: L-methionine biosynthetic process (GO:0071265)

Part of: Amino acid biosynthesis